Organism: Homo sapiens

Components:
1. CHMP1B (Charged multivesicular body protein 1b, UniProt Q7LBR1)
2. NUP37 (Nucleoporin Nup37, UniProt Q8NFH4)
3. VTA1 (Vacuolar protein sorting-associated protein VTA1 homolog, UniProt Q9NP79)
4. SPAST (Spastin, UniProt Q9UBP0)

Evidence: machine learning method evidence used in automatic assertion (ECO:0008004)

Complex: Predicted complex CHMP1B-NUP37-SPAST-VTA1
Complex Portal accession: CPX-26191